Organism: Methylobacterium terricola. Proteins placed by automatic annotation (unreviewed entries).

Sub-pathway: iminoaspartate from L-aspartate (dehydrogenase route)
Step 1 of 1: aspartate dehydrogenase (EC 1.4.1.21). Genes: nadX (FF100_29455, A0A5C4L922)
  L-aspartate + NAD(+) + H2O = oxaloacetate + NH4(+) + NADH + H(+) [RHEA:11788]
  L-aspartate + NADP(+) + H2O = oxaloacetate + NH4(+) + NADPH + H(+) [RHEA:11784]

Sub-pathway: iminoaspartate from L-aspartate (oxidase route)
Step 1 of 1: L-aspartate oxidase (EC 1.4.3.16). Genes: FF100_08910 (A0A5C4LKK3)
  L-aspartate + O2 = iminosuccinate + H2O2 [RHEA:25876]

Sub-pathway: nicotinate D-ribonucleotide from nicotinate
Step 1 of 1: nicotinate phosphoribosyltransferase (EC 6.3.4.21). Genes: pncB (FF100_08175, A0A5C4LK64)
  5-phospho-alpha-D-ribose 1-diphosphate + nicotinate + ATP + H2O = nicotinate beta-D-ribonucleotide + ADP + phosphate + diphosphate [RHEA:36163]

Sub-pathway: quinolinate from iminoaspartate
Step 1 of 1: quinolinate synthase (EC 2.5.1.72). Genes: nadA (FF100_08915, A0A5C4LJ14)
  iminosuccinate + dihydroxyacetone phosphate = quinolinate + phosphate + 2 H2O + H(+) [RHEA:25888]

Sub-pathway: nicotinate D-ribonucleotide from quinolinate
Step 1 of 1: nicotinate-nucleotide diphosphorylase (carboxylating) (EC 2.4.2.19). Genes: FF100_08905 (A0A5C4LJ69)
  nicotinate beta-D-ribonucleotide + CO2 + diphosphate = quinolinate + 5-phospho-alpha-D-ribose 1-diphosphate + 2 H(+) [RHEA:12733]

Sub-pathway: deamido-NAD(+) from nicotinate D-ribonucleotide
Step 1 of 1: nicotinate-nucleotide adenylyltransferase (EC 2.7.7.18). Genes: nadD (FF100_05950, A0A5C4LMF9)
  nicotinate beta-D-ribonucleotide + ATP + H(+) = deamido-NAD(+) + diphosphate [RHEA:22860]

Sub-pathway: NAD(+) from deamido-NAD(+) (L-Gln route)
Step 1 of 1: NAD(+) synthase (glutamine-hydrolyzing) (EC 6.3.5.1). Genes: nadE (FF100_04305, A0A5C4LK04)
  deamido-NAD(+) + L-glutamine + ATP + H2O = L-glutamate + AMP + diphosphate + NAD(+) + H(+) [RHEA:24384]

Pathway: NAD(+) biosynthesis (cofactor biosynthesis) in Methylobacterium terricola.
